# Spiroplasma citri C5

Carbohydrate-active enzymes of this genome, by CAZy family (locus or protein name [GenBank protein]).
Taxonomy ID: 2133
Lineage: cellular organisms; Bacteria; Bacillati; Mycoplasmatota; Mollicutes; Entomoplasmatales; Spiroplasmataceae; Spiroplasma
Glycoside Hydrolases (GH) in 1 proteins; GlycosylTransferases (GT) in 1 proteins

GH13
  HHA36_02395 (TreC) [QJU61378.1]
GTnc
  HHA36_01705 [QJU61261.1]